Organism: Alkalicella caledoniensis. Proteins placed by automatic annotation (unreviewed entries).

Member: beta-ketoacyl-[acyl-carrier-protein] synthase III (EC 2.3.1.180); branched-chain beta-ketoacyl-[acyl-carrier-protein] synthase (EC 2.3.1.300). Genes: fabH (HYG86_13185, A0A7G9WAE9)
  malonyl-[ACP] + acetyl-CoA + H(+) = 3-oxobutanoyl-[ACP] + CO2 + CoA [RHEA:12080]
  2-methylpropanoyl-CoA + malonyl-[ACP] + H(+) = 4-methyl-3-oxopentanoyl-[ACP] + CO2 + CoA [RHEA:42268]
  3-methylbutanoyl-CoA + malonyl-[ACP] + H(+) = 5-methyl-3-oxohexanoyl-[ACP] + CO2 + CoA [RHEA:42272]
  (2S)-2-methylbutanoyl-CoA + malonyl-[ACP] + H(+) = (4S)-4-methyl-3-oxohexanoyl-[ACP] + CO2 + CoA [RHEA:42276]
Member: 3-oxoacyl-[acyl-carrier-protein] reductase (EC 1.1.1.100). Genes: fabG (HYG86_13200, A0A7G9WAF2)
  a (3R)-hydroxyacyl-[ACP] + NADP(+) = a 3-oxoacyl-[ACP] + NADPH + H(+) [RHEA:17397]
Member: beta-ketoacyl-[acyl-carrier-protein] synthase I (EC 2.3.1.41); beta-ketoacyl-[acyl-carrier-protein] synthase II (EC 2.3.1.179). Genes: fabF (HYG86_13205, A0A7G9WAF3)
  a fatty acyl-[ACP] + malonyl-[ACP] + H(+) = a 3-oxoacyl-[ACP] + holo-[ACP] + CO2 [RHEA:22836]
  (9Z)-hexadecenoyl-[ACP] + malonyl-[ACP] + H(+) = 3-oxo-(11Z)-octadecenoyl-[ACP] + holo-[ACP] + CO2 [RHEA:55040]
Other members. Genes: accB (HYG86_13215, A0A7G9WAF5), acpP (HYG86_17155, A0A7G9WCG4)

Pathway: fatty acid biosynthesis (lipid metabolism) in Alkalicella caledoniensis.
